Metabolic network rhea_CAMJE of Campylobacter jejuni subsp. jejuni serotype O:2 (strain ATCC 700819 / NCTC 11168): one group of reactions.

- glutamate 5-kinase: ADP + L-glutamyl 5-phosphate <=> ATP + L-glutamate [generic compartment 1]. Genes: proB
- homoserine kinase: ADP + O-phospho-L-homoserine + H(+) <=> ATP + L-homoserine [generic compartment 1]. Genes: thrB
- NAD(+) kinase: ADP + NADP(+) + H(+) <=> NAD(+) + ATP [generic compartment 1]. Genes: pnk
- pantothenate kinase: ADP + H(+) + (R)-4'-phosphopantothenate <=> ATP + (R)-pantothenate [generic compartment 1]. Genes: Cj0394c
- D-glycero-alpha-D-manno-heptose-7-phosphate kinase: ADP + D-glycero-alpha-D-manno-heptose 1,7-bisphosphate + H(+) <=> ATP + D-glycero-alpha-D-manno-heptose 7-phosphate [generic compartment 1]. Genes: hddA
- 2-amino-4-hydroxy-6-hydroxymethyldihydropteridine diphosphokinase: AMP + H(+) + (7,8-dihydropterin-6-yl)methyl diphosphate <=> ATP + 6-hydroxymethyl-7,8-dihydropterin [generic compartment 1]. Genes: folK
- selenide, water dikinase: selenophosphate + AMP + 2 H(+) + phosphate <=> hydrogenselenide + ATP + H2O [generic compartment 1]. Genes: selD
- D-glycero-beta-D-manno-heptose-7-phosphate kinase: ADP + D-glycero-beta-D-manno-heptose 1,7-bisphosphate + H(+) <=> ATP + D-glycero-beta-D-manno-heptose 7-phosphate [generic compartment 1]. Genes: hldE
- 4-(cytidine 5'-diphospho)-2-C-methyl-D-erythritol kinase: ADP + 4-CDP-2-C-methyl-D-erythritol 2-phosphate + H(+) <=> ATP + 4-CDP-2-C-methyl-D-erythritol [generic compartment 1]. Genes: Cj1104
- 2-C-methyl-D-erythritol 4-phosphate cytidylyltransferase: CTP + H(+) + 2-C-methyl-D-erythritol 4-phosphate <=> diphosphate + 4-CDP-2-C-methyl-D-erythritol [generic compartment 1]. Genes: ispDF
- holo-[acyl-carrier-protein] synthase: holo-[ACP] + adenosine 3',5'-bisphosphate <=> apo-[ACP] + CoA [generic compartment 1]. Genes: acpS
- nucleoside-diphosphate kinase: ADP + a ribonucleoside 5'-triphosphate <=> ATP + a ribonucleoside 5'-diphosphate [generic compartment 1]. Genes: ndk
- ATP-polyphosphate phosphotransferase: [phosphate](n+1) + ADP <=> [phosphate](n) + ATP [generic compartment 1]. Genes: ppk
- DNA-directed RNA polymerase: RNA(n) + a ribonucleoside 5'-triphosphate <=> diphosphate + RNA(n+1) [generic compartment 1]. Genes: rpoA or rpoB or rpoC or rpoZ
- polyribonucleotide nucleotidyltransferase: RNA(n) + a ribonucleoside 5'-diphosphate <=> RNA(n+1) + phosphate [generic compartment 1]. Genes: pnp
- DNA-directed DNA polymerase: diphosphate + DNA(n+1) <=> DNA(n) + a 2'-deoxyribonucleoside 5'-triphosphate [generic compartment 1]. Genes: dnaE
- nucleoside-diphosphate kinase: ADP + a 2'-deoxyribonucleoside 5'-triphosphate <=> ATP + a 2'-deoxyribonucleoside 5'-diphosphate [generic compartment 1]. Genes: ndk
- glutamine kinase: AMP + 2 H(+) + N(5)-phospho-L-glutamine + phosphate <=> ATP + L-glutamine + H2O [generic compartment 1]. Genes: Cj1418c
- L-glutamine-phosphate cytidylyltransferase: CTP + H(+) + N(5)-phospho-L-glutamine <=> diphosphate + N(5)-(cytidine 5'-diphosphoramidyl)-L-glutamine [generic compartment 1]. Genes: Cj1416c
- guanylate kinase: GMP + ATP <=> GDP + ADP [generic compartment 1]. Genes: gmk
- nicotinate-nucleotide adenylyltransferase: deamido-NAD(+) + diphosphate <=> nicotinate beta-D-ribonucleotide + ATP + H(+) [generic compartment 1]. Genes: nadD
- UMP kinase: UDP + ADP <=> UMP + ATP [generic compartment 1]. Genes: pyrH
- ribose-phosphate diphosphokinase: alpha-D-ribofuranose 5-phosphate + ATP <=> 5-phospho-alpha-D-ribose 1-diphosphate + AMP + 3 H(+) [generic compartment 1]. Genes: prsA
- pantetheine-phosphate adenylyltransferase: 3'-dephospho-CoA + diphosphate <=> ATP + H(+) + (R)-4'-phosphopantetheine [generic compartment 1]. Genes: coaD
- dephospho-CoA kinase: 3'-dephospho-CoA + ATP <=> ADP + CoA + H(+) [generic compartment 1]. Genes: coaE
- phosphoglycerate kinase: (2R)-3-phospho-glyceroyl phosphate + ADP <=> ATP + (2R)-3-phosphoglycerate [generic compartment 1]. Genes: pgk
- UDP-N-acetylglucosamine diphosphorylase: UTP + N-acetyl-alpha-D-glucosamine 1-phosphate + H(+) <=> diphosphate + UDP-N-acetyl-alpha-D-glucosamine [generic compartment 1]. Genes: glmU
- phospho-N-acetylmuramoyl-pentapeptide-transferase: UMP + di-trans,octa-cis-undecaprenyl diphospho-N-acetyl-alpha-D-muramoyl-L-alanyl-D-glutamyl-meso-2,6-diaminopimeloyl-D-alanyl-D-alanine <=> di-trans,octa-cis-undecaprenyl phosphate + UDP-N-acetyl-alpha-D-muramoyl-L-alanyl-gamma-D-glutamyl-meso-2,6-diaminopimeloyl-D-alanyl-D-alanine [generic compartment 1]. Genes: mraY
- D-glycero-alpha-D-manno-heptose 1-phosphate guanylyltransferase: GTP + D-glycero-alpha-D-manno-heptose 1-phosphate + H(+) <=> diphosphate + GDP-D-glycero-alpha-D-manno-heptose [generic compartment 1]. Genes: hddC
- pseudaminic acid cytidylyltransferase: CTP + pseudaminate <=> diphosphate + CMP-pseudaminate [generic compartment 1]. Genes: pseF
- CMP-N,N'-diacetyllegionaminic acid synthase: CTP + N,N-diacetyllegionaminate <=> diphosphate + CMP-N,N-diacetyllegionaminate [generic compartment 1]. Genes: ptmB
- undecaprenyl phosphate N,N'-diacetylbacillosamine 1-phosphate transferase: UMP + N,N'-diacetyl-alpha-D-bacillosaminyl-tri-trans,hepta-cis-undecaprenyl diphosphate <=> UDP-N,N'-diacetylbacillosamine + tri-trans,hepta-cis-undecaprenyl phosphate [generic compartment 1]. Genes: pglC
- molybdenum cofactor guanylyltransferase: GTP + Mo-molybdopterin + H(+) <=> diphosphate + Mo-molybdopterin guanine dinucleotide [generic compartment 1]. Genes: mobA
- cytidine diphosphoramidate kinase: ADP + cytidine 3'-phospho-5'-diphosphoramidate + H(+) <=> ATP + cytidine 5'-diphosphoramidate [generic compartment 1]. Genes: cysC
- D-glycero-beta-D-manno-heptose 1-phosphate adenylyltransferase: ADP-D-glycero-beta-D-manno-heptose + diphosphate <=> D-glycero-beta-D-manno-heptose 1-phosphate + ATP + H(+) [generic compartment 1]. Genes: hldE
- acetylglutamate kinase: ADP + N-acetyl-L-glutamyl 5-phosphate <=> ATP + N-acetyl-L-glutamate [generic compartment 1]. Genes: argB
- tetraacyldisaccharide 4'-kinase: ADP + a lipid IVA <=> a lipid A disaccharide + ATP [generic compartment 1]. Genes: lpxK
- acetate kinase: ADP + acetyl phosphate <=> ATP + acetate [generic compartment 1]. Genes: ackA
- adenylate kinase: 2 ADP <=> AMP + ATP [generic compartment 1]. Genes: adk
- dTMP kinase: ADP + dTDP <=> ATP + dTMP [generic compartment 1]. Genes: tmk

Group: Transferases: transferring phosphorus-containing groups (EC 2.7)
